Protein biosynthesis > ribosome biogenesis > rRNA biosynthesis > post-transcriptional rRNA modification > pseudouridylation > rRNA pseudouridine synthase (RsuA)
Oryza sativa Japonica Group, MapMan bin assignment (MapMan store resource 541)

Identifier: 17.1.1.2.2.2
Parent bin: Protein biosynthesis > ribosome biogenesis > rRNA biosynthesis > post-transcriptional rRNA modification > pseudouridylation

Genes assigned to this bin (1):
- LOC4331652 (putative ribosomal large subunit pseudouridine synthase SVR1, chloroplastic)
